Organism: Hanamia caeni. Proteins placed by automatic annotation (unreviewed entries).

Sub-pathway: glutaryl-CoA from L-lysine
Step 6 of 6: dihydrolipoyllysine-residue succinyltransferase (EC 2.3.1.61). Genes: odhB (EFY79_09675, A0A3M9NI01)
  N(6)-[(R)-dihydrolipoyl]-L-lysyl-[protein] + succinyl-CoA = N(6)-[(R)-S(8)-succinyldihydrolipoyl]-L-lysyl-[protein] + CoA [RHEA:15213]

Pathway: L-lysine degradation via saccharopine pathway (amino-acid degradation) in Hanamia caeni.
